Vesicle trafficking > endocytic trafficking > endocytic recycling > regulatory protein (EHD)
Triticum aestivum, MapMan bin assignment (PLAZA 5.0)

Identifier: 22.4.4.1
Parent bin: Vesicle trafficking > endocytic trafficking > endocytic recycling

Genes assigned to this bin (9):
- LOC123186504 (EH domain-containing protein 1)
- LOC123132342 (EH domain-containing protein 1)
- LOC123042631 (EH domain-containing protein 1)
- LOC123158875 (EH domain-containing protein 1)
- LOC123050536 (EH domain-containing protein 1)
- LOC123143900 (EH domain-containing protein 1)
- LOC123136390 (EH domain-containing protein 1)
- LOC123164616 (EH domain-containing protein 1)
- LOC123148872 (EH domain-containing protein 1)
